RNA biosynthesis > organelle machinery > RNA polymerase activities > plastid-encoded RNA polymerase (PEP) complex > essential co-factor components > component PAP6/FLN1
Panicum hallii, MapMan bin assignment (PLAZA 5.0)

Identifier: 15.6.1.2.2.6
Parent bin: RNA biosynthesis > organelle machinery > RNA polymerase activities > plastid-encoded RNA polymerase (PEP) complex > essential co-factor components

Genes assigned to this bin (1):
- Pahal.5G088800
